flavin biosynthesis I (bacteria and plants)

Organism: Escherichia coli Nissle 1917
Source: ECOL316435-WGSCyc 22.0 (computationally predicted pathway/genome database)

Reaction steps:
1. 3 H2O + GTP => 2 H+ + diphosphate + 2,5-diamino-6-(5-phospho-D-ribosylamino)pyrimidin-4(3H)-one + formate (EC 3.5.4.25; GTP-CYCLOHYDRO-II-RXN)
   enzyme: GTP cyclohydrolase II, encoded by GNBM-2558
2. H2O + 2,5-diamino-6-(5-phospho-D-ribosylamino)pyrimidin-4(3H)-one => 5-amino-6-(5-phospho-D-ribosylamino)uracil + ammonia (EC 3.5.4.26; RIBOFLAVINSYNDEAM-RXN)
   enzyme: Diaminohydroxyphosphoribosylaminopyrimidine deaminase, encoded by GNBM-1531
3. 5-amino-6-(5-phospho-D-ribosylamino)uracil + NADPH + H+ => 5-amino-6-(5-phospho-D-ribitylamino)uracil + NADP+ (EC 1.1.1.193; RIBOFLAVINSYNREDUC-RXN)
   enzyme: Diaminohydroxyphosphoribosylaminopyrimidine deaminase, encoded by GNBM-1531
4. 5-amino-6-(5-phospho-D-ribitylamino)uracil + H2O => 5-amino-6-(D-ribitylamino)uracil + phosphate (EC 3.1.3.104; RIBOPHOSPHAT-RXN)
   no enzyme is linked to this step in the database
5. D-ribulose 5-phosphate => H+ + formate + 1-deoxy-L-glycero-tetrulose 4-phosphate (EC 4.1.99.12; DIOHBUTANONEPSYN-RXN)
   enzyme: 3,4-dihydroxy-2-butanone 4-phosphate synthase, encoded by GNBM-1254
6. 5-amino-6-(D-ribitylamino)uracil + 1-deoxy-L-glycero-tetrulose 4-phosphate => H+ + 6,7-dimethyl-8-(1-D-ribityl)lumazine + phosphate + 2 H2O (EC 2.5.1.78; LUMAZINESYN-RXN)
   enzyme: 6,7-dimethyl-8-ribityllumazine synthase, encoded by GNBM-1532
   follows step 4
7. H+ + 2 6,7-dimethyl-8-(1-D-ribityl)lumazine => 5-amino-6-(D-ribitylamino)uracil + riboflavin (EC 2.5.1.9; RIBOFLAVIN-SYN-RXN)
   enzyme: Riboflavin synthase eubacterial/eukaryotic, encoded by GNBM-694
8. riboflavin + ATP => H+ + FMN + ADP (EC 2.7.1.26; RIBOFLAVINKIN-RXN)
   enzyme: Riboflavin kinase, encoded by GNBM-3130
9. FMN + ATP + H+ => FAD + diphosphate (EC 2.7.7.2; FADSYN-RXN)
   enzyme: Riboflavin kinase, encoded by GNBM-3130

Genes (6): GNBM-2558, GNBM-1531, GNBM-1254, GNBM-1532, GNBM-694, GNBM-3130

Identifier: RIBOSYN2-PWY
Synonyms: riboflavin, FMN and FAD biosynthesis; vitamin B2 biosynthesis
Pathway class: Flavin Biosynthesis
Evidence: computational
